Citrate cycle (TCA cycle) - Methylorubrum thiocyanatum JCM 10893
KEGG pathway mthc00020
Organism: Methylorubrum thiocyanatum JCM 10893
The steps and any description are KEGG's general ones. This genome's genes are matched to them by orthology.
Only part of this genome's gene assignments is listed here.
Class: Metabolism > Carbohydrate metabolism

The citrate cycle (TCA cycle, Krebs cycle) is an important aerobic pathway for the final steps of the oxidation of carbohydrates and fatty acids. The cycle starts with acetyl-CoA, the activated form of acetate, derived from glycolysis and pyruvate oxidation for carbohydrates and from beta oxidation of fatty acids. The two-carbon acetyl group in acetyl-CoA is transferred to the four-carbon compound of oxaloacetate to form the six-carbon compound of citrate. In a series of reactions two carbons in citrate are oxidized to CO2 and the reaction pathway supplies NADH for use in the oxidative phosphorylation and other metabolic processes. The pathway also supplies important precursor metabolites including 2-oxoglutarate. At the end of the cycle the remaining four-carbon part is transformed back to oxaloacetate. According to the genome sequence data, many organisms seem to lack genes for the full cycle, but contain genes for specific segments.

Reactions:
Succinyl-CoA <=> Succinate. ATP + Succinate + CoA <=> ADP + Orthophosphate + Succinyl-CoA (R00405, EC 6.2.1.5). Catalysed by succinyl-CoA synthetase alpha subunit: sucD_2 (JCM10893A_21570); succinyl-CoA synthetase beta subunit: sucC (JCM10893A_21560).
Fumarate <=> (S)-Malate. (S)-Malate <=> Fumarate + H2O (R01082, EC 4.2.1.2). Catalysed by fumarate hydratase, class II: fumC (JCM10893A_11230).
[Dihydrolipoyllysine-residue acetyltransferase] S-acetyldihydrolipoyllysine <=> Acetyl-CoA + Enzyme N6-(dihydrolipoyl)lysine. Acetyl-CoA + Enzyme N6-(dihydrolipoyl)lysine <=> CoA + [Dihydrolipoyllysine-residue acetyltransferase] S-acetyldihydrolipoyllysine (R02569, EC 2.3.1.12). Catalysed by pyruvate dehydrogenase E2 component (dihydrolipoyllysine-residue acetyltransferase): JCM10893A_09920.
